UMP biosynthesis via de novo pathway in Raphanus sativus

Class: Pyrimidine metabolism. Proteins placed by automatic annotation (unreviewed entries).

Sub-pathway: (S)-dihydroorotate from bicarbonate
Step 1 of 3: carbamoyl-phosphate synthase (ammonia) (EC 6.3.4.16). Genes: LOC108807687 (A0A6J0JIH6)
  hydrogencarbonate + NH4(+) + 2 ATP = carbamoyl phosphate + 2 ADP + phosphate + 2 H(+) [RHEA:18029]
Step 2 of 3: aspartate carbamoyltransferase (EC 2.1.3.2). Genes: LOC108861418 (A0A6J0P287)
  carbamoyl phosphate + L-aspartate = N-carbamoyl-L-aspartate + phosphate + H(+) [RHEA:20013]
Step 3 of 3: dihydroorotase (EC 3.5.2.3). Genes: LOC108849410 (A0A6J0N3D9), LOC108816399 (A0A9W3D604)
  (S)-dihydroorotate + H2O = N-carbamoyl-L-aspartate + H(+) [RHEA:24296]

Sub-pathway: orotate from (S)-dihydroorotate (quinone route)
Step 1 of 1: dihydroorotate dehydrogenase (quinone) (EC 1.3.5.2). Genes: LOC108825259 (A0A6J0L1P8), LOC108827957 (A0A6J0LA78), LOC108854947 (A0A6J0NJ21)
  (S)-dihydroorotate + a quinone = orotate + a quinol [RHEA:30187]

Sub-pathway: UMP from orotate
Step 2 of 2: orotidine-5'-phosphate decarboxylase (EC 4.1.1.23); orotate phosphoribosyltransferase (EC 2.4.2.10). Genes: LOC108848270 (A0A6J0MXA5), LOC108860308 (A0A6J0NNQ7)
  orotidine 5'-phosphate + H(+) = UMP + CO2 [RHEA:11596]
  orotidine 5'-phosphate + diphosphate = orotate + 5-phospho-alpha-D-ribose 1-diphosphate [RHEA:10380]
